RNA polymerase - Proteus mirabilis BB2000
KEGG pathway pmib03020
Organism: Proteus mirabilis BB2000 (Prokaryotes > Bacteria > Enterobacteria > Proteus)
Derived from the reference map by orthology, which does not show that the pathway is active here.
Class: Genetic Information Processing > Transcription

Genes:
- rpoB (BB2000_2796): DNA-directed RNA polymerase subunit beta [K03043; EC 2.7.7.6]
- rpoC (BB2000_2795): DNA-directed RNA polymerase subunit beta' [K03046; EC 2.7.7.6]
- rpoA (BB2000_3306): DNA-directed RNA polymerase subunit alpha [K03040; EC 2.7.7.6]
- rpoZ (BB2000_2879): DNA-directed RNA polymerase omega chain [K03060; EC 2.7.7.6]
